Organism: Brassica oleracea
Source: MapMan bin assignment (PLAZA 5.0)

Genes assigned to this bin (2):
- BolC2t08342H
- BolC6t39092H

MapMan bin: Chromatin organisation > histone chaperone activities > histone chaperone (ASF1)
Identifier: 12.2.4
Parent bin: Chromatin organisation > histone chaperone activities
